assimilatory sulfate reduction II

Organism: Citrus sinensis
Source: SweetorangeCyc enzyme list, placed on PMN pathways by enzyme name (computationally predicted pathway/genome database)

Reaction steps:
1. H+ + sulfate + ATP => adenosine 5'-phosphosulfate + diphosphate (EC 2.7.7.4; SULFATE-ADENYLYLTRANS-RXN)
   enzyme: sulfate adenylyltransferase, encoded by ORANGE1.1G011745M.G, ORANGE1.1G012433M.G, ORANGE1.1G046289M.G
2. adenosine 5'-phosphosulfate + 2 glutathione => 2 H+ + sulfite + AMP + glutathione disulfide (EC 1.8.4.9; 1.8.4.9-RXN)
   no enzyme is linked to this step in the database
3. sulfite + 6 reduced ferredoxin [iron-sulfur] cluster + 8 H+ => hydrogen sulfide + 6 oxidized ferredoxin [iron-sulfur] cluster + 3 H2O (EC 1.8.7.1; SULFITE-REDUCTASE-FERREDOXIN-RXN)
   enzyme: octaheme sulfite reductase, encoded by ORANGE1.1G005564M.G

Genes (4): ORANGE1.1G011745M.G, ORANGE1.1G012433M.G, ORANGE1.1G046289M.G, ORANGE1.1G005564M.G

Identifier: SULFMETII-PWY
Synonyms: sulfur metabolism; sulfur assimilation
Pathway class: Assimilatory Sulfate Reduction
Linked pathways: adenosine 5'-phosphosulfate -> sulfate activation for sulfonation; hydrogen sulfide -> L-cysteine biosynthesis I
Evidence in the reference record: computational

Summary (from the reference record of this pathway):
Plants serve as nutritional sulfur sources for animals. In higher plants, sulfur metabolism starts with sulfate which is acquired from soil by plant roots. The uptake of sulfate into roots and subsequent transport to leaves are mediated by sulfate transporter(s). Sulfate must be reduced before it can be incorporated into organic compounds. The reduction of sulfate to sulfide involves several intermediates. First, sulfur is activated to APS (adenosine 5'-phosphosulfate). Next, the activated form, APS, enters either the reductive sulfate assimilation pathway involving APS reductase and sulfite reductase, or the sulfation pathway involving APS kinase. The sulfation pathway is a minor pathway for sulfate assimilation. Its product PAPS is used as a sulfuryl donor in sulfotransferase reactions where a sulfate group is added to an oxygen moiety to form a sulfate ester bond. One example is the biosynthesis of glucosinolates. In the reductive assimilation pathway, sulfide is incorporated into cysteine, and later into methionine (L-methionine biosynthesis II (plants)), which are the two major sulfur-containing organic compounds in plants. Interesting points of the pathway enzymes: OAS thiol-lyase (OAS-TL) and serine acetyltransferase (SAT) can form an enzyme complex and the formation of the complex is thought to play an important role in enzyme regulation. In the complex form, SAT activity is high, whereas OAS-TL activity is low. When the complex dissociates, SAT becomes inactive and OAS-TL is more active. The formation of the complex is regulated by the concentration of OAS (O-acetylserine) and sulfide, where OAS triggers the dissociation of the complex and sulfide counteracts the effect of OAS. When sulfur supply is available, the enzyme complex forms and more OAS accumulate by active SAT. OAS is subsequently converted to cysteine by free, unbound OAS-TL which is in excess supply in the cell. When the plant is under deficient sulfur supply, OAS accumulates as a result. OAS triggers the dissociation of the complex and SAT becomes inactive to ensure no additional OAS is generated. Regulation of the pathway: In addition to the above mentioned enzyme regulation mechanism, sulfate assimilation is developmentally regulated. The highest activities of sulfate assimilation enzymes are found in growing tissues including young leaves and root tips where there is a high demand for cysteine and metionine for protein biosynthesis. The pathway is also regulated by supply of the reductants, glutathione for APS reductase and ferredoxin for sulfite reductase. In photosynthetic leaves, photosynthesis is the ultimate source of electrons. In leaves, the activity of sulfite reductase was shown directly linked to circadian phasing. Gene expression of sulfate assimilation enzymes is also found induced by sulfur deficiency conditions, exposure of plants to heavy metals, and oxidative stress. See more in reviews[PMID 16307301].
